Organism: Solilutibacter pythonis. Proteins placed by automatic annotation (unreviewed entries).

Sub-pathway: S-adenosylmethioninamine from S-adenosyl-L-methionine
Step 1 of 1: adenosylmethionine decarboxylase (EC 4.1.1.50). Genes: speD (EBB59_05595, A0A3M2HYM6)
  S-adenosyl-L-methionine + H(+) = S-adenosyl 3-(methylsulfanyl)propylamine + CO2 [RHEA:15981]

Pathway: S-adenosylmethioninamine biosynthesis (amine and polyamine biosynthesis) in Solilutibacter pythonis.
